Tricarboxylic acid cycle in Desulfobacter latus

Class: Carbohydrate metabolism. Proteins placed by automatic annotation (unreviewed entries).

Sub-pathway: isocitrate from oxaloacetate
Step 2 of 2: aconitate hydratase (EC 4.2.1.3). Genes: HXW94_10575 (A0A850TDC1)
  citrate = D-threo-isocitrate [RHEA:10336]

Sub-pathway: succinate from succinyl-CoA (ligase route)
Step 1 of 1: succinate--CoA ligase (ADP-forming) (EC 6.2.1.5); succinate--CoA ligase (GDP-forming) (EC 6.2.1.4). Genes: sucC (HXW94_08010, A0A850T9P2), sucD (HXW94_08005, A0A850TC19)
  succinate + ATP + CoA = succinyl-CoA + ADP + phosphate [RHEA:17661]
  GTP + succinate + CoA = succinyl-CoA + GDP + phosphate [RHEA:22120]
